One subsystem of EMBL GEMs Kaistia soli DSM 19436, a genome-scale metabolic model of Kaistia soli DSM 19436: 13 reactions and 19 genes.
The model file names no subsystems; reactions are grouped by the subsystem or pathway that their identifiers have in BiGG, VMH, KEGG or MetaCyc, so a group may be only a fragment of its pathway.

- L-Aspartate + ATP ⇌ 4-Phospho-L-aspartate + ADP in the cytosol. Aspartate kinase (EC 2.7.2.4), encoded by WP_073058441.1.
- L-Aspartate 4-semialdehyde + NADP+ + Phosphate ⇌ 4-Phospho-L-aspartate + H+ + NADPH in the cytosol. Aspartate-semialdehyde dehydrogenase (EC 1.2.1.11), encoded by WP_073052952.1.
- L-Allo-threonine + NADP+ ⇌ L-2-Amino-3-oxobutanoate + H+ + NADPH in the cytosol. L-allo-threonine dehydrogenase (EC 1.1.1.381), encoded by WP_073052532.1 or WP_073052905.1.
- L-Homoserine + NADP+ ⇌ L-Aspartate 4-semialdehyde + H+ + NADPH in the cytosol. Homoserine dehydrogenase (NADPH) (EC 1.1.1.3), encoded by WP_073054482.1.
- L-Aspartate 4-semialdehyde + Pyruvate → 2,3-Dihydrodipicolinate + H+ + 2 H2O in the cytosol. Dihydrodipicolinate synthase, encoded by WP_073052784.1 or WP_073053772.1 or WP_073055170.1.
- 2,3-Dihydrodipicolinate + H+ + NADPH → NADP+ + 2,3,4,5-Tetrahydrodipicolinate in the cytosol. Dihydrodipicolinate reductase (NADPH) (EC 1.3.1.26), encoded by WP_073053233.1.
- H2O + Succinyl-CoA + 2,3,4,5-Tetrahydrodipicolinate → CoA + N-Succinyl-2-L-amino-6-oxoheptanedioate in the cytosol. Tetrahydrodipicolinate succinylase (EC 2.3.1.117), encoded by WP_073058530.1.
- 2-Oxoglutarate + N-Succinyl-LL-2,6-diaminoheptanedioate ⇌ L-Glutamate + N-Succinyl-2-L-amino-6-oxoheptanedioate in the cytosol. Succinyldiaminopimelate transaminase (EC 2.6.1.17), encoded by WP_073051311.1 or WP_073053114.1 or WP_073057839.1.
- ATP + L-Homoserine → ADP + H+ + O-Phospho-L-homoserine in the cytosol. Homoserine kinase (EC 2.7.1.39), encoded by WP_073051464.1.
- H2O + O-Phospho-L-homoserine → Phosphate + L-Threonine in the cytosol. Threonine synthase (EC 4.2.3.1), encoded by WP_073052700.1.
- H2O + N-Succinyl-LL-2,6-diaminoheptanedioate → LL-2,6-Diaminoheptanedioate + Succinate in the cytosol. Succinyl-diaminopimelate desuccinylase (EC 3.5.1.18), encoded by WP_073055855.1 or WP_073058548.1.
- LL-2,6-Diaminoheptanedioate ⇌ Meso-2,6-Diaminoheptanedioate in the cytosol. Diaminopimelate epimerase (EC 5.1.1.7), encoded by WP_073053145.1.
- Meso-2,6-Diaminoheptanedioate + H+ → CO2 + L-Lysine in the cytosol. Diaminopimelate decarboxylase (EC 4.1.1.20), encoded by WP_073052987.1.

Genes: WP_073052952.1, WP_073058441.1, WP_073052532.1, WP_073052905.1, WP_073052987.1, WP_073053145.1, WP_073053233.1, WP_073052784.1, WP_073053772.1, WP_073055170.1, WP_073054482.1, WP_073051464.1, WP_073055855.1, WP_073058548.1, WP_073051311.1, WP_073053114.1, WP_073057839.1, WP_073058530.1, WP_073052700.1

Subsystem: Threonine and Lysine Metabolism